Organism: Pisum sativum
Source: MapMan bin assignment (PLAZA 5.0)

Genes assigned to this bin (2):
- Psat1g214600
- Psat7g100600

MapMan bin: Protein homeostasis > ubiquitin-proteasome system > ubiquitin-fold protein conjugation > Cullin-based ubiquitylation complexes > CUL3-BTB E3 ubiquitin ligase complexes > BTB/POZ substrate adaptor activities > substate adaptor (NPH3)
Identifier: 19.2.2.8.2.2.1
Parent bin: Protein homeostasis > ubiquitin-proteasome system > ubiquitin-fold protein conjugation > Cullin-based ubiquitylation complexes > CUL3-BTB E3 ubiquitin ligase complexes > BTB/POZ substrate adaptor activities
